Regulon: Cre02.g083750 targets
Species: Chlamydomonas reinhardtii
Database: PlantRegMap
Method: promoter scan with the factor's binding motif, no further support

Genes with the motif in their promoter (136):
Cre01.g000017, Cre01.g003850, Cre01.g009950, Cre01.g010000, Cre01.g012600, Cre01.g026016, Cre01.g026700, Cre01.g035450, Cre01.g035500, Cre01.g038450, Cre01.g044300, Cre01.g058886, Cre02.g091400, Cre02.g091450, Cre02.g098450, Cre02.g104500, Cre02.g108000, Cre02.g110950, Cre02.g112900, Cre02.g118801, Cre02.g144002, Cre03.g144244, Cre03.g164800, Cre03.g195300, Cre03.g203050,
Cre04.g217935, Cre04.g217976, Cre05.g240900, Cre06.g253758, Cre06.g260550, Cre06.g264200, Cre06.g265100, Cre06.g278105, Cre06.g278257, Cre06.g278258, Cre06.g283975, Cre06.g287850, Cre06.g289200, Cre06.g301550, Cre07.g322900, Cre07.g323050, Cre07.g325500, Cre07.g329767, Cre07.g339850, Cre07.g349600, Cre07.g349650, Cre07.g354301, Cre07.g354350, Cre07.g356450, Cre08.g358538,
Cre08.g358568, Cre08.g360400, Cre08.g383400, Cre09.g386752, Cre09.g389050, Cre09.g392250, Cre09.g392300, Cre09.g403600, Cre09.g406400, Cre10.g424050, Cre10.g425650, Cre10.g425675, Cre10.g426800, Cre10.g432750, Cre10.g433850, Cre10.g433866, Cre10.g443801, Cre10.g445150, Cre10.g459650, Cre10.g462950, Cre10.g463026, Cre10.g463700, Cre11.g467629, Cre11.g481500, Cre11.g482650,
Cre11.g482676, Cre12.g487402, Cre12.g489400, Cre12.g512550, Cre12.g512600, Cre12.g518950, Cre12.g531250, Cre12.g533150, Cre12.g540950, Cre12.g547350, Cre12.g552200, Cre12.g557950, Cre13.g572950, Cre13.g573450, Cre13.g580100, Cre13.g581200, Cre13.g583000, Cre13.g583050, Cre13.g583300, Cre13.g604450, Cre14.g612150, Cre14.g612200, Cre14.g617550, Cre14.g623050, Cre14.g623576,
Cre15.g637401, Cre15.g639100, Cre15.g641901, Cre15.g642950, Cre16.g650950, Cre16.g656250, Cre16.g666334, Cre16.g666500, Cre16.g670756, Cre16.g678094, Cre16.g681351, Cre16.g681352, Cre16.g681400, Cre16.g684900, Cre16.g684950, Cre16.g688250, Cre16.g688650, Cre16.g688700, Cre17.g698365, Cre17.g698400, Cre17.g698650, Cre17.g698683, Cre17.g700000, Cre17.g700600, Cre17.g712600,
Cre17.g719550, Cre17.g719600, Cre17.g719701, Cre17.g720400, Cre17.g721700, Cre17.g722900, Cre17.g728750, Cre17.g739500, Cre17.g742150, Cre17.g744297, Cre18.g748097
